One subsystem of EMBL GEMs Micromonospora carbonacea DSM 43168, a genome-scale metabolic model of Micromonospora carbonacea DSM 43168: 16 reactions and 19 genes.
The model file names no subsystems; reactions are grouped by the subsystem or pathway that their identifiers have in BiGG, VMH, KEGG or MetaCyc, so a group may be only a fragment of its pathway.

reaction | equation | compartment | EC | gene rule | PMID
Allantoate amidinohydrolase  reversible | Allantoate + H2O ⇌ (-)-Ureidoglycolate + Urea | cytosol | 3.5.3.4 | WP_074473654.1 or WP_074478834.1 | -
Phosphoribosylpyrophosphate synthetase | ATP + Alpha-D-Ribose 5-phosphate ⇌ AMP + H+ + 5-Phospho-alpha-D-ribose 1-diphosphate | cytosol | 2.7.6.1 | WP_074477115.1 | -
ATP phosphoribosyltransferase | ATP + 5-Phospho-alpha-D-ribose 1-diphosphate → Diphosphate + 1-(5-Phosphoribosyl)-ATP | cytosol | 2.4.2.17 | WP_074478626.1 | -
Phosphoribosyl-ATP pyrophosphatase | H2O + 1-(5-Phosphoribosyl)-ATP → H+ + Diphosphate + 1-(5-Phosphoribosyl)-AMP | cytosol | 3.6.1.31 | WP_036375234.1 | -
Phosphoribosyl-AMP cyclohydrolase | H2O + 1-(5-Phosphoribosyl)-AMP → 1-(5-Phosphoribosyl)-5-[(5-phosphoribosylamino)methylideneamino]imidazole-4-carboxamide | cytosol | 3.5.4.19 | WP_074474532.1 | -
1-(5-phosphoribosyl)-5-[(5-phosphoribosylamino)methylideneamino)imidazole-4-carboxamide isomerase | 1-(5-Phosphoribosyl)-5-[(5-phosphoribosylamino)methylideneamino]imidazole-4-carboxamide ⇌ 5-[(5-phospho-1-deoxyribulos-1-ylamino)methylideneamino]-1-(5-phosphoribosyl)imidazole-4-carboxamide | cytosol | 5.3.1.16 | WP_074474437.1 | -
Imidazole-glycerol-3-phosphate synthase | L-Glutamine + 5-[(5-phospho-1-deoxyribulos-1-ylamino)methylideneamino]-1-(5-phosphoribosyl)imidazole-4-carboxamide → 5-Amino-1-(5-Phospho-D-ribosyl)imidazole-4-carboxamide + D-erythro-1-(Imidazol-4-yl)glycerol 3-phosphate + L-Glutamate + H+ | cytosol | 4.1.3.- | WP_074474434.1 | -
Imidazoleglycerol-phosphate dehydratase | D-erythro-1-(Imidazol-4-yl)glycerol 3-phosphate → H2O + 3-(Imidazol-4-yl)-2-oxopropyl phosphate | cytosol | 4.2.1.19 | WP_074474440.1 | -
Histidinol-phosphate transaminase | L-Glutamate + 3-(Imidazol-4-yl)-2-oxopropyl phosphate → 2-Oxoglutarate + L-Histidinol phosphate | cytosol | 2.6.1.9 | WP_074472307.1 or WP_074474441.1 or WP_074477575.1 | -
Histidinol-phosphatase | H2O + L-Histidinol phosphate → L-Histidinol + Phosphate | cytosol | 3.1.3.15 | WP_083302819.1 | -
Histidinol dehydrogenase | H2O + L-Histidinol + 2 Nicotinamide adenine dinucleotide → 3 H+ + L-Histidine + 2 Nicotinamide adenine dinucleotide - reduced | cytosol | 1.1.1.23 | WP_074474442.1 | -
Histidase r | L-Histidine → Ammonium + Urocanate | cytosol | 4.3.1.3 | WP_074473651.1 or WP_074476228.1 | -
Urocanase | H2O + Urocanate → 4-Imidazolone-5-propanoate | cytosol | 4.2.1.49 | WP_074473656.1 | -
Imidazolonepropionase | H2O + 4-Imidazolone-5-propanoate → H+ + N-Formimidoyl-L-glutamate | cytosol | 3.5.2.7 | WP_074474021.1 | -
FORGLUIH | 2 H+ + H2O + N-Formimidoyl-L-glutamate → Ammonia + N-Formyl-L-glutamate | cytosol | 3.5.3.13 | WP_074473653.1 | -
N-Formyl-L-glutamate amidohydrolase | H2O + N-Formyl-L-glutamate → Formate + L-Glutamate + 2 H+ | cytosol | 3.5.1.68 | - | -

Subsystem: Histidine metabolism